Organism: Malus domestica
Source: MapMan bin assignment (PLAZA 5.0)

T2-type RNase (15):
MD17G1255600 MD15G1167100 MD13G1071400 MD16G1072400 MD10G1162800 MD13G1071600 MD05G1152000 MD01G1175200 MD10G1162000 MD13G1071500 MD15G1167800 MD04G1192300 MD15G1167600 MD10G1146300 MD16G1072300

MapMan bin: RNA processing > RNA modification > tRNA-derived fragment biogenesis
Identifier: 16.5.11
Parent bin: RNA processing > RNA modification
Child terms with annotated genes: RNA processing > RNA modification > tRNA-derived fragment biogenesis > T2-type RNase (RNS) (15)
